Organism: Micromonas commoda
Source: MapMan bin assignment (PLAZA 5.0)

Catalytic subunit LCB1 (1):
MCO09G764

Catalytic subunit LCB2 (1):
MCO09G764

MapMan bin: Lipid metabolism > sphingolipid biosynthesis > serine C-palmitoyltransferase complex
Identifier: 5.4.1
Parent bin: Lipid metabolism > sphingolipid biosynthesis
Child terms with annotated genes: Lipid metabolism > sphingolipid biosynthesis > serine C-palmitoyltransferase complex > catalytic subunit LCB1 (1); Lipid metabolism > sphingolipid biosynthesis > serine C-palmitoyltransferase complex > catalytic subunit LCB2 (1)
